# DNA replication - Corynebacterium epidermidicanis
KEGG pathway cei03030
Organism: Corynebacterium epidermidicanis (Prokaryotes > Bacteria > Actinomycetota > Corynebacterium)
The steps and any description are KEGG's general ones. This genome's genes are matched to them by orthology.
Class: Genetic Information Processing > Replication and repair

A complex network of interacting proteins and enzymes is required for DNA replication. Generally, DNA replication follows a multistep enzymatic pathway. At the DNA replication fork, a DNA helicase (DnaB or MCM complex) precedes the DNA synthetic machinery and unwinds the duplex parental DNA in cooperation with the SSB or RPA. On the leading strand, replication occurs continuously in a 5 to 3 direction, whereas on the lagging strand, DNA replication occurs discontinuously by synthesis and joining of short Okazaki fragments. In prokaryotes, the leading strand replication apparatus consists of a DNA polymerase (pol III core), a sliding clamp (beta), and a clamp loader (gamma delta complex). The DNA primase (DnaG) is needed to form RNA primers. Normally, during replication of the lagging-strand DNA template, an RNA primer is removed either by an RNase H or by the 5 to 3 exonuclease activity of DNA pol I, and the DNA ligase joins the Okazaki fragments. In eukaryotes, three DNA polymerases (alpha, delta, and epsilon) have been identified. DNA primase forms a permanent complex with DNA polymerase alpha. PCNA and RFC function as a clamp and a clamp loader. FEN 1 and RNase H1 remove the RNA from the Okazaki fragments and DNA ligase I joins the DNA.

Genes
CEPID_01235: hypothetical protein [K02342; EC 2.7.7.7]
CEPID_05280: DNA polymerase III epsilon subunit-like 3'-5' exonuclease [K02342; EC 2.7.7.7]
CEPID_05455: DNA polymerase III epsilon subunit-like 3'-5' exonuclease [K02342; EC 2.7.7.7]
CEPID_08175: DNA polymerase III epsilon subunit-like 3'-5' exonuclease [K02342; EC 2.7.7.7]
dnaE (CEPID_08240): DNA-directed DNA polymerase III PolC [K02337; EC 2.7.7.7]
dnaX (CEPID_01200): DNA polymerase III, subunit gamma/tau [K02343; EC 2.7.7.7]
CEPID_01490: DNA polymerase III, delta subunit [K02341; EC 2.7.7.7]
CEPID_09600: DNA polymerase III, delta subunit [K02340; EC 2.7.7.7]
dnaN (CEPID_00010): DNA polymerase III, beta subunit [K02338; EC 2.7.7.7]
dnaB (CEPID_12015): replicative DNA helicase [K02314; EC 5.6.2.3]
dnaG (CEPID_08860): DNA primase, catalytic core [K02316; EC 2.7.7.101]
CEPID_09850: single-stranded DNA-binding protein [K03111]
CEPID_11525: hypothetical protein [K03111]
ssb (CEPID_12035): single-strand binding protein [K03111]
CEPID_08760: fructose-2,6-bisphosphatase [K22316; EC 3.1.26.4, 3.1.3.73]
rnhB (CEPID_07865): RNase HII [K03470; EC 3.1.26.4]
polA (CEPID_05710): DNA polymerase I [K02335; EC 2.7.7.7]
ligA (CEPID_05285): DNA ligase, NAD-dependent [K01972; EC 6.5.1.2]
